One subsystem of EMBL GEMs Streptomyces albus subsp albus NRRL F 4971, a genome-scale metabolic model of Streptomyces albus subsp albus NRRL F 4971: 3 reactions and 1 gene.
The model file names no subsystems; reactions are grouped by the subsystem or pathway that their identifiers have in BiGG, VMH, KEGG or MetaCyc, so a group may be only a fragment of its pathway.

reaction | equation | compartment | EC | gene rule | PMID
Mannase | H2O + Mannotetraose -> D-Mannose + Mannotriose (beta-1,4) | cytosol | - | WP_030543901.1 | -
Mannase | H2O + Mannotriose (beta-1,4) -> D-Mannose + Mannobiose (beta-1,4) | cytosol | - | WP_030543901.1 | -
Mannase | H2O + Mannobiose (beta-1,4) -> 2 D-Mannose | cytosol | - | WP_030543901.1 | -

Subsystem: Mannan Metabolism